# dihydropyrimidinase deficiency pathway

Organism: Rattus rattus
Source: Rat Genome Database Pathway Ontology annotations
Evidence codes: ISO sequence orthology

An autosomal recessive disorder resulting from alterations in pyrimidine degradation pathway due to mutations in dihydropyrimidinase gene (DPYS). DPYS catalyzes the second step in pyrimidine bases (uracil and thymine) catabolism.

Genes annotated directly: ISO from SMPDB (24):
- Ak3 (adenylate kinase 3)
- Cad (carbamoyl-phosphate synthetase 2, aspartate transcarbamylase, and dihydroorotase)
- Cant1 (calcium activated nucleotidase 1)
- Cda (cytidine deaminase)
- Cmpk2 (cytidine/uridine monophosphate kinase 2)
- Ctps1 (CTP synthase 1)
- Dctd (dCMP deaminase)
- Dhodh (dihydroorotate dehydrogenase (quinone))
- Dpyd (dihydropyrimidine dehydrogenase)
- Dpys (dihydropyrimidinase)
- Dut (deoxyuridine triphosphatase)
- Gda (guanine deaminase)
- Itpa (inosine triphosphatase)
- Nme6 (NME/NM23 nucleoside diphosphate kinase 6)
- Nt5c2 (5'-nucleotidase, cytosolic II)
- Rrm2 (ribonucleotide reductase regulatory subunit M2)
- Rrm2b (ribonucleotide reductase regulatory TP53 inducible subunit M2B)
- Tk1 (thymidine kinase 1)
- Tymp (thymidine phosphorylase)
- Tyms (thymidylate synthetase)
- Uckl1 (uridine-cytidine kinase 1 like 1)
- Umps (uridine monophosphate synthetase)
- Upb1 (beta-ureidopropionase 1)
- Upp2 (uridine phosphorylase 2)

Identifier: PW:0002211
Parent terms: is a inborn error of purine-pyrimidine metabolism pathway
